Galactose metabolism in Prosthecomicrobium pneumaticum

Class: Carbohydrate metabolism. Proteins placed by automatic annotation (unreviewed entries).

Member: UDP-glucose 4-epimerase (EC 5.1.3.2). Genes: GGQ63_000915 (A0A7W9CUM4), GGQ63_001582 (A0A7W9CV91), GGQ63_002296 (A0A7W9L227)
  UDP-alpha-D-glucose = UDP-alpha-D-galactose [RHEA:22168]
